Pathway: Butanoate metabolism - Campylobacter subantarcticus LMG 24374
KEGG pathway csm00650
Organism: Campylobacter subantarcticus LMG 24374 (Prokaryotes > Bacteria > Campylobacterota > Campylobacter)
The steps and any description are KEGG's general ones. This genome's genes are matched to them by orthology.
Class: Metabolism > Carbohydrate metabolism

[Reactions]
  Succinate <=> Fumarate. Quinone + Succinate <=> Hydroquinone + Fumarate (R02164, EC 1.3.5.1). Catalysed by succinate dehydrogenase flavoprotein subunit: frdA (CSUB8521_0366); succinate dehydrogenase iron-sulfur subunit: frdB (CSUB8521_0367); succinate dehydrogenase subunit C: frdC (CSUB8521_0365).
  Pyruvate => (S)-2-Acetolactate. (S)-2-Acetolactate + CO2 <=> 2 Pyruvate (R00226, EC 2.2.1.6). Catalysed by acetolactate synthase I/II/III large subunit: ilvI (CSUB8521_0870); acetolactate synthase I/III small subunit: ilvH (CSUB8521_0869).
  Pyruvate => Acetyl-CoA. 2 Reduced ferredoxin + Acetyl-CoA + CO2 + 2 H+ <=> 2 Oxidized ferredoxin + Pyruvate + CoA (R01196, EC 1.2.7.1, 1.2.7.11). Catalysed by 2-oxoglutarate/2-oxoacid ferredoxin oxidoreductase subunit alpha: oorA (CSUB8521_0873); 2-oxoglutarate/2-oxoacid ferredoxin oxidoreductase subunit beta: oorB (CSUB8521_0872); pyruvate-ferredoxin/flavodoxin oxidoreductase: por (CSUB8521_0421).
